MapMan bin: RNA processing > pre-RNA splicing > spliceosome assembly and disassembly
Species: Marchantia polymorpha
Database: MapMan bin assignment (MapMan store resource 538)
Identifier: 16.1.5
Parent bin: RNA processing > pre-RNA splicing
Child terms with annotated genes: RNA processing > pre-RNA splicing > spliceosome assembly and disassembly > RNA helicase activities (7); RNA processing > pre-RNA splicing > spliceosome assembly and disassembly > assembly factor (GEMIN2) (1); RNA processing > pre-RNA splicing > spliceosome assembly and disassembly > Intron-Lariat Spliceosome (ILS) complex (4)

RNA processing > pre-RNA splicing > spliceosome assembly and disassembly > RNA helicase activities (7):
mapoly0043s0067, mapoly0164s0016, mapoly0046s0099, mapoly0054s0103, mapoly0074s0050, mapoly0043s0081, mapoly0029s0012

RNA processing > pre-RNA splicing > spliceosome assembly and disassembly > assembly factor (GEMIN2) (1):
- mapoly0064s0042

RNA processing > pre-RNA splicing > spliceosome assembly and disassembly > Intron-Lariat Spliceosome (ILS) complex (4):
- mapoly0001s0447
- mapoly0085s0035
- mapoly0121s0014
- mapoly0131s0026
